Organism: Panicum hallii
Source: MapMan bin assignment (PLAZA 5.0)

Genes assigned to this bin (1):
- Pahal.9G415900

MapMan bin: RNA processing > organelle machinery > post-transcriptional gene expression regulation > plastidial mRNA processing factor (DG1)
Identifier: 16.11.5.11
Parent bin: RNA processing > organelle machinery > post-transcriptional gene expression regulation
